Organism: Paenibacillus beijingensis. Proteins placed by automatic annotation (unreviewed entries).

Sub-pathway: spermidine from putrescine
Step 1 of 1: spermidine synthase (EC 2.5.1.16). Genes: speE (VN24_10865, A0A0D5NJ21)
  S-adenosyl 3-(methylsulfanyl)propylamine + putrescine = S-methyl-5'-thioadenosine + spermidine + H(+) [RHEA:12721]

Pathway: spermidine biosynthesis (amine and polyamine biosynthesis) in Paenibacillus beijingensis.
